# O-Antigen repeat unit biosynthesis - Aquirufa nivalisilvae
KEGG pathway psez00542
Organism: Aquirufa nivalisilvae (Prokaryotes > Bacteria > Bacteroidota > Aquirufa)
Derived from the reference map by orthology, which does not show that the pathway is active here.
Class: Metabolism > Glycan biosynthesis and metabolism

O-antigen is a repetitive glycan polymer synthesized as the most variable part in the lipopolysaccharide (LPS) biosynthesis (map00541). Structural diversity of O-antigen repeat units results from genetic diversity as summarized here for completely sequenced Escherichia coli genomes, many of which are for pathogenic strains.

Genes:
  wecA (HME7025_01411): UDP-N-acetylglucosamine--undecaprenyl-phosphateN-acetylglucosaminephosphotransferase [K02851; EC 2.7.8.33, 2.7.8.35]
